MapMan bin: Protein biosynthesis > ribosome biogenesis > large ribosomal subunit (LSU) > LSU processome > pre-60S ribosomal subunit nuclear assembly > assembly factor (NLE)
Species: Olea europaea
Database: MapMan bin assignment (PLAZA 5.0)
Identifier: 17.1.2.2.1.12
Parent bin: Protein biosynthesis > ribosome biogenesis > large ribosomal subunit (LSU) > LSU processome > pre-60S ribosomal subunit nuclear assembly

Genes assigned to this bin (2):
- Oeu025828.1
- Oeu060950.1
